L-histidine biosynthesis in Kineobactrum salinum

Class: Amino-acid biosynthesis. Proteins placed by automatic annotation (unreviewed entries).

Sub-pathway: L-histidine from 5-phospho-alpha-D-ribose 1-diphosphate
Step 1 of 9: ATP phosphoribosyltransferase (EC 2.4.2.17). Genes: hisG (G3T16_15525, A0A6C0U7Z2)
  1-(5-phospho-beta-D-ribosyl)-ATP + diphosphate = 5-phospho-alpha-D-ribose 1-diphosphate + ATP [RHEA:18473]
Step 2 of 9: phosphoribosyl-ATP diphosphatase (EC 3.6.1.31). Genes: hisE (G3T16_10780, A0A6C0U133), hisE (G3T16_02025, A0A6C0U9W4)
  1-(5-phospho-beta-D-ribosyl)-ATP + H2O = 1-(5-phospho-beta-D-ribosyl)-5'-AMP + diphosphate + H(+) [RHEA:22828]
Step 3 of 9: phosphoribosyl-AMP cyclohydrolase (EC 3.5.4.19); phosphoribosyl-ATP diphosphatase (EC 3.6.1.31). Genes: hisI (G3T16_10785, A0A6C0U202)
  1-(5-phospho-beta-D-ribosyl)-5'-AMP + H2O = 1-(5-phospho-beta-D-ribosyl)-5-[(5-phospho-beta-D-ribosylamino)methylideneamino]imidazole-4-carboxamide [RHEA:20049]
  1-(5-phospho-beta-D-ribosyl)-ATP + H2O = 1-(5-phospho-beta-D-ribosyl)-5'-AMP + diphosphate + H(+) [RHEA:22828]
Step 4 of 9: 1-(5-phosphoribosyl)-5-[(5-phosphoribosylamino)methylideneamino]imidazole-4-carboxamide isomerase (EC 5.3.1.16). Genes: hisA (G3T16_10540, A0A6C0U2X0)
  1-(5-phospho-beta-D-ribosyl)-5-[(5-phospho-beta-D-ribosylamino)methylideneamino]imidazole-4-carboxamide = 5-[(5-phospho-1-deoxy-D-ribulos-1-ylimino)methylamino]-1-(5-phospho-beta-D-ribosyl)imidazole-4-carboxamide [RHEA:15469]
Step 5 of 9: imidazole glycerol-phosphate synthase (EC 4.3.2.10). Genes: hisF (G3T16_10545, A0A6C0U6N7)
  5-[(5-phospho-1-deoxy-D-ribulos-1-ylimino)methylamino]-1-(5-phospho-beta-D-ribosyl)imidazole-4-carboxamide + L-glutamine = D-erythro-1-(imidazol-4-yl)glycerol 3-phosphate + 5-amino-1-(5-phospho-beta-D-ribosyl)imidazole-4-carboxamide + L-glutamate + H(+) [RHEA:24793]
Step 5 of 9: imidazole glycerol-phosphate synthase (EC 4.3.2.10); glutaminase (EC 3.5.1.2). Genes: hisH (G3T16_10535, A0A6C0U1L1)
  5-[(5-phospho-1-deoxy-D-ribulos-1-ylimino)methylamino]-1-(5-phospho-beta-D-ribosyl)imidazole-4-carboxamide + L-glutamine = D-erythro-1-(imidazol-4-yl)glycerol 3-phosphate + 5-amino-1-(5-phospho-beta-D-ribosyl)imidazole-4-carboxamide + L-glutamate + H(+) [RHEA:24793]
  L-glutamine + H2O = L-glutamate + NH4(+) [RHEA:15889]
Step 6 of 9: imidazoleglycerol-phosphate dehydratase (EC 4.2.1.19). Genes: hisB (G3T16_10530, A0A6C0U469)
  D-erythro-1-(imidazol-4-yl)glycerol 3-phosphate = 3-(imidazol-4-yl)-2-oxopropyl phosphate + H2O [RHEA:11040]

Not placed at a step:
Other members. Genes: hisZ (G3T16_12335, A0A6C0U916)
